A KEGG organism pathway
Organism: Allocoprococcus comes (Prokaryotes > Bacteria > Clostridia > Allocoprococcus)
Projected from a reference pathway through KEGG orthologs, so not all of it need apply to this organism.

Reactions
  2-Carboxy-2,5-dihydro-5-oxofuran-2-acetate <=> 2-Oxo-2,3-dihydrofuran-5-acetate. 2-Carboxy-2,5-dihydro-5-oxofuran-2-acetate <=> 2-Oxo-2,3-dihydrofuran-5-acetate + CO2 (R03470, EC 4.1.1.44). Catalysed by 4-carboxymuconolactone decarboxylase: I6K69_12165, I6K69_12315.
  (S)-3-Hydroxybutanoyl-CoA => Acetoacetyl-CoA. (S)-3-Hydroxybutanoyl-CoA + NADP+ <=> Acetoacetyl-CoA + NADPH + H+ (R01976, EC 1.1.1.157). Catalysed by 3-hydroxybutyryl-CoA dehydrogenase: I6K69_14510.
  Acetoacetyl-CoA => Acetyl-CoA. 2 Acetyl-CoA <=> CoA + Acetoacetyl-CoA (R00238, EC 2.3.1.9). Catalysed by acetyl-CoA C-acetyltransferase: I6K69_14485, I6K69_14500.
  Glutaconyl-1-CoA => Crotonoyl-CoA. Glutaconyl-1-CoA <=> Crotonoyl-CoA + CO2 (R03028, EC 1.3.8.6, 7.2.4.5). Catalysed by carboxybiotin decarboxylase: I6K69_00045; glutaconyl-CoA/methylmalonyl-CoA decarboxylase subunit gamma: I6K69_00040; glutaconyl-CoA/methylmalonyl-CoA decarboxylase subunit delta: I6K69_00035.

This pathway is Benzoate degradation - Allocoprococcus comes.
KEGG pathway ccom00362
Class: Metabolism > Xenobiotics biodegradation and metabolism
